Organism: Thermococcus aciditolerans. Proteins placed by automatic annotation (unreviewed entries).

Sub-pathway: UDP from UMP (UMPK route)
Step 1 of 1: UMP kinase (EC 2.7.4.22). Genes: pyrH (FPV09_10690, A0A5C0SQG6)
  UMP + ATP = UDP + ADP [RHEA:24400]

Sub-pathway: CTP from UDP
Step 2 of 2: CTP synthase (glutamine hydrolyzing) (EC 6.3.4.2). Genes: pyrG (FPV09_04425, A0A5C0SIU2)
  UTP + L-glutamine + ATP + H2O = CTP + L-glutamate + ADP + phosphate + 2 H(+) [RHEA:26426]
  L-glutamine + H2O = L-glutamate + NH4(+) [RHEA:15889]
  UTP + NH4(+) + ATP = CTP + ADP + phosphate + 2 H(+) [RHEA:16597]

Pathway: CTP biosynthesis via de novo pathway (pyrimidine metabolism) in Thermococcus aciditolerans.
